Pentose phosphate pathway in Thiorhodococcus minor

Class: Carbohydrate degradation. Proteins placed by automatic annotation (unreviewed entries).

Sub-pathway: D-ribose 5-phosphate from D-ribulose 5-phosphate (non-oxidative stage)
Step 1 of 1: ribose-5-phosphate isomerase (EC 5.3.1.6). Genes: rpiA (G3446_14305, A0A6M0K3X6)
  aldehydo-D-ribose 5-phosphate = D-ribulose 5-phosphate [RHEA:14657]

Sub-pathway: D-glyceraldehyde 3-phosphate and beta-D-fructose 6-phosphate from D-ribose 5-phosphate and D-xylulose 5-phosphate (non-oxidative stage)
Step 2 of 3: transaldolase (EC 2.2.1.2). Genes: tal (G3446_11300, A0A6M0JZ69)
  D-sedoheptulose 7-phosphate + D-glyceraldehyde 3-phosphate = D-erythrose 4-phosphate + beta-D-fructose 6-phosphate [RHEA:17053]

Sub-pathway: D-ribulose 5-phosphate from D-glucose 6-phosphate (oxidative stage)
Step 1 of 3: glucose-6-phosphate dehydrogenase (NADP(+)) (EC 1.1.1.49); glucose-6-phosphate dehydrogenase [NAD(P)(+)] (EC 1.1.1.363). Genes: zwf (G3446_08460, A0A6M0JWI4), zwf (G3446_22130, A0A6M0K806)
  D-glucose 6-phosphate + NADP(+) = 6-phospho-D-glucono-1,5-lactone + NADPH + H(+) [RHEA:15841]
Step 2 of 3: 6-phosphogluconolactonase (EC 3.1.1.31). Genes: pgl (G3446_11535, A0A6M0JZL2)
  6-phospho-D-glucono-1,5-lactone + H2O = 6-phospho-D-gluconate + H(+) [RHEA:12556]

Not placed at a step:
Other members. Genes: gnd (G3446_22135, A0A6M0K432)
